Organism: Momordica charantia. Proteins placed by automatic annotation (unreviewed entries).

Sub-pathway: myo-inositol from D-glucose 6-phosphate
Step 1 of 2: inositol-3-phosphate synthase (EC 5.5.1.4). Genes: LOC111005640 (A0A6J1BXL6), LOC111008354 (A0A6J1C672)
  D-glucose 6-phosphate = 1D-myo-inositol 3-phosphate [RHEA:10716]
Step 2 of 2: inositol-phosphate phosphatase (EC 3.1.3.25). Genes: LOC111005250 (A0A6J1BS34), LOC111012748 (A0A6J1CM74), LOC111012567 (A0A6J1CMR5)
  a myo-inositol phosphate + H2O = myo-inositol + phosphate [RHEA:24056]

Pathway: myo-inositol biosynthesis (polyol metabolism) in Momordica charantia.
